Tetrahydrofolate biosynthesis in Taibaiella soli

Class: Cofactor biosynthesis. Proteins placed by automatic annotation (unreviewed entries).

Sub-pathway: 5,6,7,8-tetrahydrofolate from 7,8-dihydrofolate
Step 1 of 1: dihydrofolate reductase (EC 1.5.1.3). Genes: DN068_10975 (A0A2W2BHE8)
  (6S)-5,6,7,8-tetrahydrofolate + NADP(+) = 7,8-dihydrofolate + NADPH + H(+) [RHEA:15009]

Not placed at a step:
Other members. Genes: folK (DN068_20835, A0A2W2ASA2)
